Beta-alanine betaine biosynthesis

Organism: Triticum spelta subsp. spelta
Source: Plant Reactome R-TSP-1119528; GO: amino-acid betaine biosynthetic process (GO:0006578)

Inferred computationally, by protein orthology, from the curated rice pathway; names of forms and residue numbers follow that pathway's proteins.

Parent pathway: Amino acid biosynthesis

Steps in order:

Step 1. Beta-alanine methylation
Reaction: AdoMet + b-Ala → N-methyl-beta-alanine + AdoHcy
Compartment: cytosol
Catalyst: Homologues of O-methyltransferase, amine N-methyltransferase activity (EC 2.1.1.49)
Where:
  AdoMet = S-adenosyl-L-methionine zwitterion
  b-Ala = beta-alanine zwitterion
  AdoHcy = S-adenosyl-L-homocysteine zwitterion
  Homologues of O-methyltransferase = any of TraesTSP6A01G395100, TraesTSP6D01G418900, TraesTSP6B01G486700
Follows, from another pathway: Conversion of 3-aminopropionaldehyde to beta-alanine (in Beta-alanine biosynthesis I)
Followed by: step 2

Step 2. N-methyl-beta-alanine methylation
Reaction: N-methyl-beta-alanine + AdoMet → N,N-dimethyl-beta-alanine + AdoHcy
Compartment: cytosol
Followed by: step 3

Step 3. beta-alanine-betaine biosynthesis
Reaction: N,N-dimethyl-beta-alanine + AdoMet → beta-alanine betaine + AdoHcy
Compartment: cytosol

Members (3): TraesTSP6A01G395100, TraesTSP6B01G486700, TraesTSP6D01G418900